Acetyl-CoA biosynthesis in Peptoniphilus harei ACS-146-V-Sch2b

Class: Metabolic intermediate biosynthesis. Proteins placed by automatic annotation (unreviewed entries).

Sub-pathway: acetyl-CoA from acetate
Step 1 of 2: acetate kinase (EC 2.7.2.1). Genes: ackA (HMPREF9286_0669, E4L0E0)
  acetate + ATP = acetyl phosphate + ADP [RHEA:11352]
